Pathway: Mismatch repair - Pleurodeles waltl (Iberian ribbed newt)
KEGG pathway pwl03430
Organism: Pleurodeles waltl (Iberian ribbed newt) (Eukaryotes > Animals > Amphibians > Caudata)
The steps and any description are KEGG's general ones. This genome's genes are matched to them by orthology.
Class: Genetic Information Processing > Replication and repair

Genes:
POLD1 (138246368): DNA polymerase delta subunit 1 [K02327; EC 2.7.7.7]
POLD2 (138265995): DNA polymerase delta subunit 2 [K02328]
SSBP1 (138287506): single-strand DNA-binding protein [K03111]
POLD3 (138249746): DNA polymerase delta subunit 3 [K03504]
POLD4 (138293646): DNA polymerase delta subunit 4 [K03505]
PCNA (138265956): proliferating cell nuclear antigen [K04802]
RPA1 (138285772): replication factor A1 [K07466]
MLH1 (138266325): DNA mismatch repair protein MLH1 [K08734]
MSH2 (138295631): DNA mismatch repair protein MSH2 [K08735]
MSH3 (138285056): DNA mismatch repair protein MSH3 [K08736]
MSH6 (138295634): DNA mismatch repair protein MSH6 [K08737]
MLH3 (138260205): DNA mismatch repair protein MLH3 [K08739]
RPA2 (138285325): replication factor A2 [K10739]
RPA3 (138262041): replication factor A3 [K10740]
EXO1 (138295769): exonuclease 1 [K10746; EC 3.1.-.-]
LIG1 (138246176): DNA ligase 1 [K10747; EC 6.5.1.1, 6.5.1.6, 6.5.1.7]
RFC1 (138247430): replication factor C subunit 1 [K10754]
RFC4 (138265416): (RefSeq) replication factor C subunit 4 [K10755]
RFC2 (138286534): (RefSeq) replication factor C subunit 2 isoform X1 [K10755]
RFC3 (138250554): (RefSeq) replication factor C subunit 3 [K10756]
RFC5 (138266106): (RefSeq) replication factor C subunit 5 isoform X1 [K10756]
PMS2 (138261319): DNA mismatch repair protein PMS2 [K10858]
